Integrated stress response (ISR) signaling pathway - Eubacterium limosum
KEGG pathway elim04156
Organism: Eubacterium limosum (Prokaryotes > Bacteria > Clostridia > Eubacterium)
The steps and any description are KEGG's general ones. This genome's genes are matched to them by orthology.
Class: Cellular Processes > Cell growth and death

## Genes
  B2M23_05690: molecular chaperone HtpG [K04079]
  B2M23_07525: tRNA-Met [K14230]
  B2M23_07530: tRNA-Met [K14230]
  B2M23_12280: tRNA-Met [K14230]
  B2M23_08685: molecular chaperone DnaK [K04043]
  B2M23_12785: molecular chaperone GroEL [K04077; EC 5.6.1.7]
